MapMan bin: Nutrient uptake > nitrogen assimilation > nitrate uptake system > nitrate transporter (NRT2)
Species: Gossypium hirsutum
Database: MapMan bin assignment (PLAZA 5.0)
Identifier: 25.1.2.5
Parent bin: Nutrient uptake > nitrogen assimilation > nitrate uptake system

Genes assigned to this bin (14):
Gohir.D12G148900, Gohir.D07G229000, Gohir.D03G137100, Gohir.A12G144300, Gohir.D05G106200, Gohir.A07G222300, Gohir.D03G137200, Gohir.A09G147900, Gohir.D08G217000, Gohir.A05G106200, Gohir.A03G031200, Gohir.D09G143700, Gohir.A03G031300, Gohir.A08G199900
